Organism: Glacieibacterium arshaanense. Proteins placed by automatic annotation (unreviewed entries).

Member: tRNA (guanine(46)-N(7))-methyltransferase (EC 2.1.1.33). Genes: trmB (EUV02_10965, A0A4Y9ENN2)
  guanosine(46) in tRNA + S-adenosyl-L-methionine = N(7)-methylguanosine(46) in tRNA + S-adenosyl-L-homocysteine [RHEA:42708]

Pathway: N(7)-methylguanine-tRNA biosynthesis (trna modification) in Glacieibacterium arshaanense.
